Urate degradation in Exophiala mesophila

Class: Purine metabolism. Proteins placed by automatic annotation (unreviewed entries).

Sub-pathway: (S)-allantoin from urate
Step 1 of 3: factor independent urate hydroxylase (EC 1.7.3.3). Genes: PV10_07324 (A0A0D1ZT65)
  urate + O2 + H2O = 5-hydroxyisourate + H2O2 [RHEA:21368]
